Organism: Brucella tritici. Proteins placed by automatic annotation (unreviewed entries).

Sub-pathway: pyridoxal 5'-phosphate from pyridoxine 5'-phosphate
Step 1 of 1: pyridoxal 5'-phosphate synthase (EC 1.4.3.5). Genes: pdxH (F9K91_03300, A0A833FNX0)
  pyridoxine 5'-phosphate + O2 = pyridoxal 5'-phosphate + H2O2 [RHEA:15149]
  pyridoxamine 5'-phosphate + O2 + H2O = pyridoxal 5'-phosphate + H2O2 + NH4(+) [RHEA:15817]

Pathway: pyridoxal 5'-phosphate salvage (cofactor metabolism) in Brucella tritici.
